# Nucleotide excision repair - Streptococcus merionis
KEGG pathway smen03420
Organism: Streptococcus merionis (Prokaryotes > Bacteria > Bacilli > Streptococcus)
Projected from a reference pathway through KEGG orthologs, so not all of it need apply to this organism.
Class: Genetic Information Processing > Replication and repair

## Genes
  mfd (SAMEA4412692_1847): transcription-repair coupling factor [K03723; EC 5.6.2.4]
  uvrA (SAMEA4412692_1594): excinuclease ABC subunit A [K03701]
  uvrB (SAMEA4412692_1260): excinuclease ABC subunit B [K03702]
  uvrC (SAMEA4412692_0616): excinuclease ABC subunit C [K03703]
  pcrA (SAMEA4412692_1149): ATP-dependent DNA helicase PcrA [K03657; EC 5.6.2.4]
  polA (SAMEA4412692_0917): DNA polymerase I [K02335; EC 2.7.7.7]
  ligA (SAMEA4412692_0402): NAD-dependent DNA ligase LigA [K01972; EC 6.5.1.2]
